# Homologous recombination - Sporanaerobacter sp. UW_FK_SPOR1_1
KEGG pathway spok03440
Organism: Sporanaerobacter sp. UW_FK_SPOR1_1 (Prokaryotes > Bacteria > other Bacillota > Sporanaerobacter)
Genes are placed on KEGG's reference pathway by orthology. The organism may not use every step.
Only part of this genome's gene assignments is listed here.
Class: Genetic Information Processing > Replication and repair

Genes:
ruvC (ACFWUA_11370): crossover junction endodeoxyribonuclease RuvC [K01159; EC 3.1.21.10]
dnaB (ACFWUA_04650): replicative DNA helicase [K02314; EC 5.6.2.3]
polA (ACFWUA_08850): DNA polymerase I [K02335; EC 2.7.7.7]
dnaN (ACFWUA_04830): DNA polymerase III subunit beta [K02338; EC 2.7.7.7]
dnaX (ACFWUA_04255): DNA polymerase III subunit gamma/tau [K02343; EC 2.7.7.7]
ACFWUA_10505: DNA repair exonuclease SbcCD nuclease subunit [K03547]
ruvB (ACFWUA_11360): holliday junction DNA helicase RuvB [K03551; EC 5.6.2.4]
recA (ACFWUA_10510): recombination protein RecA [K03553]
recX (ACFWUA_01690): regulatory protein [K03565]
recO (ACFWUA_09335): DNA repair protein RecO (recombination protein O) [K03584]
recF (ACFWUA_04820): DNA replication and repair protein RecF [K03629]
recN (ACFWUA_10200): DNA repair protein RecN (Recombination protein N) [K03631]
recG (ACFWUA_11030): ATP-dependent DNA helicase RecG [K03655; EC 5.6.2.4]
ACFWUA_10615: PolC-type DNA polymerase III [K03763; EC 2.7.7.7]
priA (ACFWUA_11110): primosomal protein N' (replication factor Y) (superfamily II helicase) [K04066; EC 5.6.2.4]
recJ (ACFWUA_11300): single-stranded-DNA-specific exonuclease [K07462; EC 3.1.-.-]
ACFWUA_00785: DNA helicase [K16899; EC 5.6.2.4, 3.1.-.-]
